Cysteine Metabolism in Alicyclobacillus contaminans DSM 17975
Subsystem of EMBL GEMs Alicyclobacillus contaminans DSM 17975, a genome-scale metabolic model of Alicyclobacillus contaminans DSM 17975. It holds 14 reactions and 16 genes.
The model file names no subsystems; reactions are grouped by the subsystem or pathway that their identifiers have in BiGG, VMH, KEGG or MetaCyc, so a group may be only a fragment of its pathway.

- Cys-Gly + H2O → L-Cysteine + Glycine in the cytosol. Alanyl aminopeptidase (cys-gly) (EC 3.4.13.18), encoded by WP_035486387.1 or WP_084171620.1.
- O-Acetyl-L-serine + Reduced thioredoxin + Thiosulfate ⇌ Acetate + L-Cysteine + H+ + Sulfite + Oxidized thioredoxin in the cytosol. Cysteine synthase  Thiosulfate (EC 2.5.1.47, 2.5.1.49, 4.2.99.8), encoded by WP_051322045.1.
- L-Cysteine + H2O → Hydrogen sulfide + Ammonium + Pyruvate in the cytosol. Cysteine Desulfhydrase (EC 4.4.1.8), encoded by WP_026975271.1.
- O-Acetyl-L-serine + Hydrogen sulfide → Acetate + L-Cysteine + H+ in the cytosol. Cysteine synthase (EC 2.5.1.65), encoded by WP_026974075.1 or WP_026974944.1 or WP_051322045.1.
- L-Cysteine → L-Alanine + Sulfur in the cytosol. Cysteine desulfurase, encoded by WP_084171620.1.
- 2-Oxoglutarate + L-Cysteine ⇌ L-Glutamate + Mercaptopyruvate in the cytosol. Cysteine transaminase (EC 2.6.1.3), encoded by WP_026975588.1.
- O-Acetyl-L-serine + Hydrogen sulfide → Acetate + L-Cysteine in the cytosol. Cysteine synthase (EC 2.5.1.47, 2.5.1.65), encoded by WP_051322045.1.
- 5 H+ + 3 Nicotinamide adenine dinucleotide phosphate - reduced + Sulfite → 3 H2O + Hydrogen sulfide + 3 Nicotinamide adenine dinucleotide phosphate in the cytosol. Sulfite reductase  NADPH2 (EC 1.8.1.2), encoded by WP_026975267.1.
- ATP + GTP + H2O + Sulfate → Adenosine 5'-phosphosulfate + GDP + Phosphate + Diphosphate in the cytosol. Sulfate adenyltransferase (EC 2.7.7.4), encoded by WP_026974606.1.
- Adenosine 5'-phosphosulfate + ATP → ADP + H+ + 3'-Phosphoadenylyl sulfate in the cytosol. Adenylyl-sulfate kinase (EC 2.7.1.25), encoded by WP_026974636.1 or WP_026975883.1.
- 3'-Phosphoadenylyl sulfate + Reduced thioredoxin → 2 H+ + Adenosine 3',5'-bisphosphate + Sulfite + Oxidized thioredoxin in the cytosol. Phosphoadenylyl-sulfate reductase (thioredoxin) (EC 1.8.4.8), encoded by WP_026975219.1 or WP_051322229.1.
- H2O + Adenosine 3',5'-bisphosphate → AMP + Phosphate in the cytosol. 3',5'-bisphosphate nucleotidase (EC 3.1.3.7), encoded by WP_026974675.1.
- Acetyl-CoA + L-Serine ⇌ O-Acetyl-L-serine + Coenzyme A in the cytosol. Serine O-acetyltransferase (EC 2.3.1.30), encoded by WP_035486571.1.
- O-Acetyl-L-serine + Thiosulfate → Acetate + S-Sulfo-L-cysteine in the cytosol. O-acetyl-L-serine sulfhydrylase (EC 2.5.1.47), encoded by WP_026975271.1 or WP_035486035.1 or WP_051322045.1.

Genes: WP_026974636.1, WP_026975883.1, WP_051322045.1, WP_035486387.1, WP_084171620.1, WP_026974675.1, WP_026975271.1, WP_026974075.1, WP_026974944.1, WP_026975588.1, WP_026975219.1, WP_051322229.1, WP_026974606.1, WP_035486571.1, WP_035486035.1, WP_026975267.1